Osmoregulated periplasmic glucan (OPG) biosynthesis in Rhodovulum steppense

Class: Glycan metabolism. Proteins placed by automatic annotation (unreviewed entries).

Other members. Genes: EV216_10845 (A0A4V2R4K5)
